Naphthalene degradation - Methylococcus mesophilus
KEGG pathway mmeo00626
Organism: Methylococcus mesophilus (Prokaryotes > Bacteria > other Gammaproteobacteria > Methylococcus)
The steps and any description are KEGG's general ones. This genome's genes are matched to them by orthology.
Class: Metabolism > Xenobiotics biodegradation and metabolism

## Reactions
* 1-Hydroxymethylnaphthalene => 1-Naphthaldehyde. 1-Hydroxymethylnaphthalene + NAD+ <=> 1-Naphthaldehyde + NADH + H+ (R06917, EC 1.1.1.1). Catalysed by alcohol dehydrogenase, propanol-preferring: OOT43_06960.
* (2-Naphthyl)methanol => 2-Naphthaldehyde. (2-Naphthyl)methanol + NAD+ <=> 2-Naphthaldehyde + NADH + H+ (R06927, EC 1.1.1.1). Catalysed by alcohol dehydrogenase, propanol-preferring: OOT43_06960.
